Organism: Rossellomorea aquimaris. Proteins placed by automatic annotation (unreviewed entries).

Sub-pathway: (S)-dihydroorotate from bicarbonate
Step 1 of 3: carbamoyl-phosphate synthase (glutamine-hydrolyzing) (EC 6.3.5.5); glutaminase (EC 3.5.1.2). Genes: carA (BHE18_10895, A0A1J6VWK3)
  hydrogencarbonate + L-glutamine + 2 ATP + H2O = carbamoyl phosphate + L-glutamate + 2 ADP + phosphate + 2 H(+) [RHEA:18633]
  L-glutamine + H2O = L-glutamate + NH4(+) [RHEA:15889]
Step 1 of 3: carbamoyl-phosphate synthase (glutamine-hydrolyzing) (EC 6.3.5.5); carbamoyl-phosphate synthase (ammonia) (EC 6.3.4.16). Genes: carB (BHE18_06555, A0A1J6WWR8)
  hydrogencarbonate + L-glutamine + 2 ATP + H2O = carbamoyl phosphate + L-glutamate + 2 ADP + phosphate + 2 H(+) [RHEA:18633]
  hydrogencarbonate + NH4(+) + 2 ATP = carbamoyl phosphate + 2 ADP + phosphate + 2 H(+) [RHEA:18029]
Step 2 of 3: aspartate carbamoyltransferase (EC 2.1.3.2). Genes: pyrB (BHE18_06570, A0A1J6X2C5)
  carbamoyl phosphate + L-aspartate = N-carbamoyl-L-aspartate + phosphate + H(+) [RHEA:20013]
Step 3 of 3: dihydroorotase (EC 3.5.2.3). Genes: pyrC (BHE18_06565, A0A1J6WKD7)
  (S)-dihydroorotate + H2O = N-carbamoyl-L-aspartate + H(+) [RHEA:24296]

Sub-pathway: orotate from (S)-dihydroorotate (NAD(+) route)
Step 1 of 1: dihydroorotate dehydrogenase (NAD(+)) (EC 1.3.1.14). Genes: pyrD (BHE18_06545, A0A1J6W3U2)
  (S)-dihydroorotate + NAD(+) = orotate + NADH + H(+) [RHEA:13513]
  (S)-dihydroorotate + A = orotate + AH2 [RHEA:18073]

Sub-pathway: UMP from orotate
Step 1 of 2: orotate phosphoribosyltransferase (EC 2.4.2.10). Genes: pyrE (BHE18_06535, A0A1J6WVP1)
  orotidine 5'-phosphate + diphosphate = orotate + 5-phospho-alpha-D-ribose 1-diphosphate [RHEA:10380]
Step 2 of 2: orotidine-5'-phosphate decarboxylase (EC 4.1.1.23). Genes: pyrF (BHE18_06540, A0A1J6W6J8)
  orotidine 5'-phosphate + H(+) = UMP + CO2 [RHEA:11596]

Not placed at a step:
Other members. Genes: pyrK (BHE18_06550, A0A1J6W2B7)

Pathway: UMP biosynthesis via de novo pathway (pyrimidine metabolism) in Rossellomorea aquimaris.
